A KEGG organism pathway
Organism: Syngnathus scovelli (Gulf pipefish) (Eukaryotes > Animals > Fishes > other Teleostei)
The steps and any description are KEGG's general ones. This genome's genes are matched to them by orthology.

Interactions and regulation (reference wiring, genes placed by orthology):
atm phosphorylates 125990982 [BRCA1].
125990982 [BRCA1] binds brip1, bard1, rbbp8 and 125979500 [FAM175A].
125990982 [BRCA1] is linked to sem1 (relation type not given).
rbbp8 binds mre11a.
brip1 binds topbp1.
rad50 binds mre11a and rbbp8.
rad50 is linked to nbn (relation type not given).
babam1 binds babam2, 125979354 [BRCC3]/125980179 [BRCC3] and 125979500 [FAM175A].

Genes:
pnpt1 (125978790): polyribonucleotide nucleotidyltransferase 1, mitochondrial [K00962; EC 2.7.7.8]
cdk1 (125978586): cyclin-dependent kinase 1 isoform X1 [K02087; EC 2.7.11.22, 2.7.11.23]
cdk2 (125976872): cyclin-dependent kinase 2 [K02206; EC 2.7.11.22]
mcm5 (125983589): DNA replication licensing factor MCM5 [K02209; EC 5.6.2.3]
mcm7 (125978692): DNA replication licensing factor MCM7 isoform X1 [K02210; EC 5.6.2.3]
mcm4 (125985379): DNA replication licensing factor MCM4 [K02212; EC 5.6.2.3]
chek1 (125982679): serine/threonine-protein kinase Chk1 isoform X1 [K02216; EC 2.7.11.1]
pold1 (125984096): DNA polymerase delta catalytic subunit [K02327; EC 2.7.7.7]
pold2 (125993768): DNA polymerase delta subunit 2 [K02328]
mcm2 (125977565): DNA replication licensing factor MCM2 [K02540; EC 5.6.2.3]
mcm3 (125989960): DNA replication licensing factor MCM3 [K02541; EC 5.6.2.3]
mcm6 (125984818): DNA replication licensing factor MCM6 isoform X1 [K02542; EC 5.6.2.3]
rad1 (125979454): cell cycle checkpoint protein RAD1 [K02830; EC 3.1.11.2]
ssbp1 (125992308): single-stranded DNA-binding protein, mitochondrial [K03111]
top3a (125983119): DNA topoisomerase 3-alpha [K03165; EC 5.6.2.1]
125994535: DNA topoisomerase 3-beta-1 [K03165; EC 5.6.2.1]
125994743: DNA topoisomerase 3-beta-1-like isoform X1 [K03165; EC 5.6.2.1]
pold3 (125984636): DNA polymerase delta subunit 3 isoform X1 [K03504]
125990249: cellular tumor antigen p53 [K04451]
rad51 (125989756): DNA repair protein RAD51 homolog 1 [K04482]
atm (125971837): serine-protein kinase ATM isoform X1 [K04728; EC 2.7.11.1]
atr (125980935): serine/threonine-protein kinase ATR [K06640; EC 2.7.11.1]
chek2 (125993791): serine/threonine-protein kinase Chk2 isoform X1 [K06641; EC 2.7.11.1]
rad17 (125993630): cell cycle checkpoint protein RAD17 isoform X1 [K06662]
rpa1 (125972162): replication protein A 70 kDa DNA-binding subunit isoform X1 [K07466]
125982297: replication protein A 70 kDa DNA-binding subunit-like isoform X1 [K07466]
mlh1 (125978711): DNA mismatch repair protein Mlh1 isoform X1 [K08734]
msh6 (125978407): DNA mismatch repair protein Msh6 [K08737]
mus81 (125985084): crossover junction endonuclease MUS81 isoform X1 [K08991; EC 3.1.22.-]
ube2na (125970531): ubiquitin-conjugating enzyme E2Na [K10580; EC 2.3.2.23]
ube2nb (125992358): ubiquitin-conjugating enzyme E2Nb [K10580; EC 2.3.2.23]
herc2 (125967597): E3 ubiquitin-protein ligase HERC2 isoform X1 [K10595; EC 2.3.2.26]
125990982: breast cancer type 1 susceptibility protein homolog [K10605; EC 2.3.2.27]
rad18 (125977831): E3 ubiquitin-protein ligase RAD18 isoform X1 [K10627; EC 2.3.2.27]
rnf8 (125990018): E3 ubiquitin-protein ligase rnf8 isoform X1 [K10667; EC 2.3.2.27]
bard1 (125973659): BRCA1-associated RING domain protein 1 [K10683]
ube2v1 (125976986): ubiquitin-conjugating enzyme E2 variant 1 isoform X1 [K10704]
ube2v2 (125985386): ubiquitin-conjugating enzyme E2 variant 2 isoform X1 [K10704]
125988034: ubiquitin-conjugating enzyme E2 variant 1-like [K10704]
topbp1 (125969441): DNA topoisomerase 2-binding protein 1 isoform X1 [K10728]
recql4 (125986719): ATP-dependent DNA helicase Q4 isoform X1 [K10730; EC 5.6.2.4]
rpa2 (125974690): replication protein A 32 kDa subunit [K10739]
rpa3 (125986664): replication protein A 14 kDa subunit [K10740]
dna2 (125967187): DNA replication ATP-dependent helicase/nuclease DNA2 [K10742; EC 5.6.2.3, 3.1.-.-]
exo1 (125978489): exonuclease 1 [K10746; EC 3.1.-.-]
lig1 (125985130): DNA ligase 1 [K10747; EC 6.5.1.1, 6.5.1.6, 6.5.1.7]
mre11a (125972798): double-strand break repair protein MRE11 [K10865]
rad50 (125982743): DNA repair protein RAD50 isoform X1 [K10866; EC 3.6.-.-]
nbn (125975362): nibrin [K10867]
rad51b (125989768): DNA repair protein RAD51 homolog 2 [K10869]
rad51c (125988059): DNA repair protein RAD51 homolog 3 isoform X1 [K10870]
rad51d (125981711): DNA repair protein RAD51 homolog 4 [K10871]
rad52 (125971018): DNA repair protein RAD52 homolog [K10873]
rad54l (125976276): DNA repair and recombination protein RAD54-like [K10875; EC 5.6.2.-]
rad54b (125975353): DNA repair and recombination protein RAD54B [K10877; EC 5.6.2.-]
xrcc2 (125985803): DNA repair protein XRCC2 [K10879]
xrcc3 (125990502): DNA repair protein XRCC3 [K10880]
sem1 (125986966): 26S proteasome complex subunit SEM1 [K10881]
fancm (125980469): Fanconi anemia group M protein [K10896]
blm (125970637): Bloom syndrome protein homolog isoform X1 [K10901; EC 5.6.2.4]
recql5 (125983385): ATP-dependent DNA helicase Q5 [K10902; EC 5.6.2.4]
hus1 (125986339): checkpoint protein HUS1 isoform X1 [K10903]
rmi1 (125965883): recQ-mediated genome instability protein 1 isoform X1 [K10990]
rad9a (125986115): cell cycle checkpoint control protein RAD9A [K10994; EC 3.1.11.2]
rtel1 (125987774): regulator of telomere elongation helicase 1 isoform X1 [K11136; EC 5.6.2.3]
125972582: histone H2A-like [K11251]
macroh2a2 (125978610): core histone macro-H2A.2 [K11251]
125979326: histone H2A-like [K11251]
125979328: histone H2A-like [K11251]
125980144: histone H2A [K11251]
125980145: histone H2A-like [K11251]
125980147: histone H2A-like [K11251]
125980209: histone H2A-like [K11251]
macroh2a1 (125981898): core histone macro-H2A.1 isoform X1 [K11251]
h2ax (125982142): histone H2AX [K11251]
125983972: histone H2A.Z [K11251]
125994213: histone H2A.V [K11251]
pds5a (125968550): sister chromatid cohesion protein PDS5 [K11267]
pds5b (125982494): sister chromatid cohesion protein PDS5 [K11267]
h1-0 (125991501): histone H1.0 [K11275]
125979354: lys-63-specific deubiquitinase BRCC36 [K11864; EC 3.4.19.-]
125980179: lys-63-specific deubiquitinase BRCC36 [K11864; EC 3.4.19.-]
babam2 (125981422): BRISC and BRCA1-A complex member 2 [K12173]
slx1b (125983935): structure-specific endonuclease subunit SLX1 [K15078; EC 3.6.1.-]
pif1 (125984464): ATP-dependent DNA helicase PIF1 isoform X1 [K15255; EC 5.6.2.3]
gen1 (125990204): flap endonuclease GEN homolog 1 [K15338; EC 3.1.-.-]
brip1 (125972195): Fanconi anemia group J protein isoform X1 [K15362; EC 5.6.2.3]
rmi2 (125984027): recQ-mediated genome instability protein 2 [K15365]
pias4a (125965723): E3 SUMO-protein ligase PIAS4-A isoform X1 [K16065; EC 2.3.2.27]
sycp3 (125970780): synaptonemal complex protein 3 [K19528]
rbbp8 (125986087): DNA endonuclease RBBP8 isoform X1 [K20773; EC 3.1.-.-]
125979500: BRCA1-A complex subunit Abraxas 1-like isoform X1 [K20774]
babam1 (125966932): BRISC and BRCA1-A complex member 1 [K20776]
125972900: E3 ubiquitin-protein ligase rnf168 [K20779; EC 2.3.2.31]
tp53bp1 (125967065): tumor suppressor p53-binding protein 1 [K20915]
nsmce2 (125975198): E3 SUMO-protein ligase NSE2 [K22756; EC 2.3.2.-]
fignl1 (125978548): fidgetin-like protein 1 [K22766; EC 5.6.2.-]
smc5 (125987816): structural maintenance of chromosomes protein 5 [K22803]
smc6 (125983005): structural maintenance of chromosomes protein 6-like isoform X1 [K22804]
spidr (125985378): DNA repair-scaffolding protein isoform X1 [K22806]
nsmce1 (125968585): non-structural maintenance of chromosomes element 1 homolog isoform X1 [K22817; EC 2.3.2.27]
ndnl2 (125968638): necdin-like 2 [K22823]
nsmce4a (125989032): non-structural maintenance of chromosomes element 4 homolog A isoform X1 [K22825]
zswim7 (125982730): zinc finger SWIM domain-containing protein 7 [K25770]
swsap1 (125983205): ATPase SWSAP1 [K25771]
slf1 (125993560): SMC5-SMC6 complex localization factor protein 1 isoform X1 [K26126]
slf2 (125978505): SMC5-SMC6 complex localization factor protein 2 [K26127]

The pathway described above: Homologous recombination - Syngnathus scovelli (Gulf pipefish)
KEGG pathway sscv03440
Class: Genetic Information Processing > Replication and repair
